Organism: Mycolicibacterium rutilum. Proteins placed by automatic annotation (unreviewed entries).

Member: assimilatory sulfite reductase (ferredoxin) (EC 1.8.7.1). Genes: SAMN04489835_0836 (A0A1H6IU92)
  hydrogen sulfide + 6 oxidized [2Fe-2S]-[ferredoxin] + 3 H2O = sulfite + 6 reduced [2Fe-2S]-[ferredoxin] + 7 H(+) [RHEA:23132]

Pathway: nitrate reduction (assimilation) (nitrogen metabolism) in Mycolicibacterium rutilum.
